Organism: Methylorubrum populi BJ001. Proteins placed by automatic annotation (unreviewed entries).

Sub-pathway: glutaryl-CoA from L-lysine
Step 6 of 6: dihydrolipoyllysine-residue succinyltransferase (EC 2.3.1.61). Genes: Mpop_1583 (B1ZG89)
  N(6)-[(R)-dihydrolipoyl]-L-lysyl-[protein] + succinyl-CoA = N(6)-[(R)-S(8)-succinyldihydrolipoyl]-L-lysyl-[protein] + CoA [RHEA:15213]

Pathway: L-lysine degradation via saccharopine pathway (amino-acid degradation) in Methylorubrum populi BJ001.
